Tyrosine metabolism - Methanobacterium subterraneum
KEGG pathway msub00350
Organism: Methanobacterium subterraneum (Prokaryotes > Archaea > Methanobacteriota > Methanobacterium)
The steps and any description are KEGG's general ones. This genome's genes are matched to them by orthology.
Class: Metabolism > Amino acid metabolism

Reactions:
- L-Tyrosine <=> 3-(4-Hydroxyphenyl)pyruvate. L-Tyrosine + 2-Oxoglutarate <=> 3-(4-Hydroxyphenyl)pyruvate + L-Glutamate (R00734, EC 2.6.1.1, 2.6.1.9). Catalysed by aspartate aminotransferase: BK009_05200, BK009_05980; histidinol-phosphate aminotransferase: BK009_00030.
- L-Tyrosine => Tyramine. L-Tyrosine <=> Tyramine + CO2 (R00736, EC 4.1.1.25). Catalysed by tyrosine decarboxylase / aspartate 1-decarboxylase: BK009_07245.
